Organism: Carica papaya
Source: MapMan bin assignment (PLAZA 5.0)

Genes assigned to this bin (2):
- Cpa.g.sc166.21
- Cpa.g.sc19.3

MapMan bin: Protein biosynthesis > ribosome biogenesis > large ribosomal subunit (LSU) > LSU proteome > component RPL18a
Identifier: 17.1.2.1.19
Parent bin: Protein biosynthesis > ribosome biogenesis > large ribosomal subunit (LSU) > LSU proteome
